# Biosynthesis of various plant secondary metabolites - Mesorhizobium huakuii
KEGG pathway mhua00999
Organism: Mesorhizobium huakuii (Prokaryotes > Bacteria > Alphaproteobacteria > Mesorhizobium)
Derived from the reference map by orthology, which does not show that the pathway is active here.
Class: Metabolism > Biosynthesis of other secondary metabolites

Reactions
  L-Methionine => S-Adenosyl-L-methionine. Orthophosphate + Diphosphate + S-Adenosyl-L-methionine <=> ATP + L-Methionine + H2O (R00177, EC 2.5.1.6). Catalysed by S-adenosylmethionine synthetase: MCHK_6536.
  3-Dehydroshikimate => 3,5-Dehydroshikimate. 3-Dehydroshikimate + NADP+ <=> 3,5-Dehydroshikimate + NADPH + H+ (R12885, EC 1.1.1.25). Catalysed by shikimate dehydrogenase: MCHK_5658.
